2599927.4 (emmamglass/ProbioticsAndWomensHealth): Valine, leucine and isoleucine biosynthesis
Organism: Francisella salimarina
16 reactions and 9 genes.
The model file names no subsystems; reactions are grouped by the subsystem or pathway that their identifiers have in BiGG, VMH, KEGG or MetaCyc, so a group may be only a fragment of its pathway.
The model names genes by KEGG entries, such as ftl:FTL_1888. These are probably homologs, not this organism's own genes.

1. Isopropylmalate Isomerase (rxn33015_c), EC 4.2.1.33
   3-Isopropylmalate ⇌ 2-Isopropylmaleate + H2O  (cytosol)
   Genes: ftl:FTL_1888 or ftd:AS84_654

2. Isopropylmalate Isomerase (rxn27543_c), EC 4.2.1.33
   2-Isopropylmalate ⇌ H2O + 2-Isopropylmaleate  (cytosol)
   Genes: ftl:FTL_1888 or ftd:AS84_654

3. (R)-2-Methylmalate Hydro-Lyase (rxn32196_c), EC 4.2.1.35
   D-Citramalate ⇌ H2O + Citraconate  (cytosol)
   Genes: ftl:FTL_1888 or ftd:AS84_654

4. 2-methylmaleate hydratase (rxn33387_c)
   Citraconate + H2O ⇌ D-erythro-3-Methylmalate  (cytosol)
   Genes: ftl:FTL_1888 or ftd:AS84_654

5. (2R,3S)-3-methylmalate:NAD+ oxidoreductase (rxn32091_c), EC 1.1.1.85
   NAD + D-erythro-3-Methylmalate → 2-Oxobutyrate + NADH + CO2  (cytosol)
   Genes: fph:Fphi_0772

6. Acetolactate Synthase (rxn27667_c), EC 2.2.1.6
   Pyruvate + H+ + 2-Oxobutyrate ⇌ CO2 + 2-Aceto-2-hydroxybutanoate  (cytosol)
   Genes: frt:F7308_1572 or fmi:F0R74_02215

7. (S)-2-Aceto-2-hydroxybutanoate:NADP+ oxidoreductase (isomerizing) (rxn32798_c), EC 1.1.1.86, 5.4.99.3
   2-Aceto-2-hydroxybutanoate ⇌ (R)-3-Hydroxy-3-methyl-2-oxopentanoate  (cytosol)
   Genes: fmi:F0R74_00815

8. (R)-2,3-Dihydroxy-3-methylpentanoate:NADP+ oxidoreductase (rxn31982_c), EC 1.1.1.86
   2,3-Dihydroxy-3-methylvalerate + NADP ⇌ NADPH + H+ + (R)-3-Hydroxy-3-methyl-2-oxopentanoate  (cytosol)
   Genes: fmi:F0R74_00815

9. (R)-2,3-Dihydroxy-3-methylbutanoate:NADP+ oxidoreductase (rxn31783_c), EC 1.1.1.86
   NADP + 2,3-Dihydroxy-isovalerate ⇌ NADPH + H+ + 2-Oxo-3-hydroxyisovalerate  (cytosol)
   Genes: fmi:F0R74_00815

10. (S)-2-Acetolactate methylmutase (rxn32500_c), EC 1.1.1.86, 5.4.99.3
   (2S)-2-hydroxy-2-methyl-3-oxobutanoate ⇌ 2-Oxo-3-hydroxyisovalerate  (cytosol)
   Genes: fmi:F0R74_00815

11. (2R,3S)-3-isopropylmalate:NAD+ oxidoreductase (rxn37956_c), EC 1.1.1.85
   NAD + 3-Isopropylmalate ⇌ 2-isopropyl-3-oxosuccinate + NADH + H+  (cytosol)
   Genes: fph:Fphi_0772

12. (S)-2-acetolactate pyruvate-lyase (carboxylating) (rxn30334_c), EC 2.2.1.6, 4.1.3.18
   2 Pyruvate + H+ → CO2 + (2S)-2-hydroxy-2-methyl-3-oxobutanoate  (cytosol)
   Genes: frt:F7308_1572 or fmi:F0R74_02215

13. (R)-2,3-Dihydroxy-3-methylbutanoate:NADP+ oxidoreductase (isomerizing) (rxn35351_c), EC 1.1.1.86
   (2S)-2-hydroxy-2-methyl-3-oxobutanoate + NADPH + H+ ⇌ (2R)-2,3-dihydroxy-3-methylbutanoate + NADP  (cytosol)
   Genes: fmi:F0R74_00815

14. (R)-2,3-Dihydroxy-3-methylbutanoate hydro-lyase (rxn35527_c), EC 4.2.1.9
   (2R)-2,3-dihydroxy-3-methylbutanoate → H2O + 3-Methyl-2-oxobutanoate  (cytosol)
   Genes: frt:F7308_1574

15. 2-Isopropylmalate Synthase (rxn30151_c), EC 2.3.3.13, 4.1.3.12
   H2O + Acetyl-CoA + 3-Methyl-2-oxobutanoate → CoA + H+ + 2-Isopropylmalate  (cytosol)
   Genes: fpt:BZ13_1262 or sku:Sulku_2675

16. Dihydroxy-Acid Dehydratase (rxn27818_c), EC 4.2.1.9
   2,3-Dihydroxy-3-methylvalerate → H2O + 3MOP  (cytosol)
   Genes: frt:F7308_1574

Genes: ftl:FTL_1888, ftd:AS84_654, fpt:BZ13_1262, sku:Sulku_2675, fmi:F0R74_00815, fph:Fphi_0772, frt:F7308_1572, fmi:F0R74_02215, frt:F7308_1574